4-aminobutanoate degradation in Candidozyma duobushaemuli

Class: Amino-acid degradation. Proteins placed by automatic annotation (unreviewed entries).

Member: succinate-semialdehyde dehydrogenase (NAD(+)) (EC 1.2.1.24); succinate-semialdehyde dehydrogenase [NAD(P)(+)] (EC 1.2.1.16); succinate-semialdehyde dehydrogenase (NADP(+)) (EC 1.2.1.79). Genes: CXQ87_005245 (A0A2V1ABM3), CXQ87_000551 (A0A2V1AIE8)
  succinate semialdehyde + NAD(+) + H2O = succinate + NADH + 2 H(+) [RHEA:13217]
  succinate semialdehyde + NADP(+) + H2O = succinate + NADPH + 2 H(+) [RHEA:13213]
